# Protein homeostasis > ubiquitin-proteasome system > 26S proteasome > 19S regulatory particle > ATPase components > regulatory component RPT5

Organism: Oryza sativa ssp. japonica
Source: MapMan bin assignment (PLAZA 5.0)

Genes assigned to this bin (2):
- LOC4331050 (26S proteasome regulatory subunit 6A homolog)
- LOC4340276 (26S proteasome regulatory subunit 6A homolog)

Identifier: 19.2.5.2.1.5
Parent bin: Protein homeostasis > ubiquitin-proteasome system > 26S proteasome > 19S regulatory particle > ATPase components
